FMN biosynthesis in Mariniphaga anaerophila

Class: Cofactor biosynthesis. Proteins placed by automatic annotation (unreviewed entries).

Sub-pathway: FMN from riboflavin (ATP route)
Step 1 of 1: riboflavin kinase (EC 2.7.1.26); FAD synthase (EC 2.7.7.2). Genes: SAMN05444274_10670 (A0A1M5CDG2)
  riboflavin + ATP = FMN + ADP + H(+) [RHEA:14357]
  FMN + ATP + H(+) = FAD + diphosphate [RHEA:17237]
